A KEGG organism pathway
Organism: Devosia polycyclovorans (Prokaryotes > Bacteria > Alphaproteobacteria > Devosia)
The steps and any description are KEGG's general ones. This genome's genes are matched to them by orthology.

Reaction sequence 1
1) L-Aspartate => Iminoaspartate. L-Aspartate + Oxygen <=> Iminoaspartate + Hydrogen peroxide (R00481, EC 1.4.3.16). Catalysed by L-aspartate oxidase: ACE4RL_04990.
2) Iminoaspartate => Quinolinate. Quinolinate + 2 H2O + Orthophosphate <=> Iminoaspartate + Glycerone phosphate (R04292, EC 2.5.1.72). Catalysed by quinolinate synthase: nadA (ACE4RL_04885).
3) Quinolinate => Nicotinate D-ribonucleotide. Nicotinate D-ribonucleotide + Diphosphate + CO2 <=> Quinolinate + 5-Phospho-alpha-D-ribose 1-diphosphate (R03348, EC 2.4.2.19). Catalysed by nicotinate-nucleotide pyrophosphorylase (carboxylating): nadC (ACE4RL_14950).
4) Nicotinate D-ribonucleotide <=> Deamino-NAD+. ATP + Nicotinate D-ribonucleotide <=> Diphosphate + Deamino-NAD+ (R03005, EC 2.7.7.18). Catalysed by nicotinate-nucleotide adenylyltransferase: ACE4RL_02990.
5) Deamino-NAD+ => NAD+. ATP + Deamino-NAD+ + Ammonia <=> AMP + Diphosphate + NAD+ (R00189, EC 6.3.1.5). Catalysed by NAD+ synthase: ACE4RL_15045.

Further reactions
* Succinate semialdehyde => Succinate. Succinate semialdehyde + NAD+ + H2O <=> Succinate + NADH + H+ (R00713, EC 1.2.1.16). Catalysed by succinate-semialdehyde dehydrogenase / glutarate-semialdehyde dehydrogenase: ACE4RL_03320, gabD (ACE4RL_14790).
* Succinate semialdehyde => Succinate. Succinate semialdehyde + NADP+ + H2O <=> Succinate + NADPH + H+ (R00714, EC 1.2.1.16, 1.2.1.79). Catalysed by succinate-semialdehyde dehydrogenase / glutarate-semialdehyde dehydrogenase: ACE4RL_03320, gabD.
* Nicotinate D-ribonucleotide <=> Nicotinate. Nicotinate D-ribonucleotide + Diphosphate + ADP + Orthophosphate <=> Nicotinate + 5-Phospho-alpha-D-ribose 1-diphosphate + ATP + H2O + H+ (R01724, EC 6.3.4.21). Catalysed by nicotinate phosphoribosyltransferase: pncB (ACE4RL_02075).
* Nicotinate D-ribonucleotide => Nicotinate D-ribonucleoside. Nicotinate D-ribonucleotide + H2O <=> Nicotinate D-ribonucleoside + Orthophosphate (R03346, EC 3.1.3.5). Catalysed by 5'/3'-nucleotidase: surE (ACE4RL_12930); 5'-nucleotidase / UDP-sugar diphosphatase: ACE4RL_07675.
* Nicotinate D-ribonucleoside <=> Nicotinate. Nicotinate D-ribonucleoside + Orthophosphate <=> Nicotinate + alpha-D-Ribose 1-phosphate + H+ (R02295, EC 2.4.2.1). Catalysed by purine-nucleoside phosphorylase: ACE4RL_17735; purine-nucleoside phosphorylase: deoD (ACE4RL_04115).
* Deamino-NAD+ => Nicotinate D-ribonucleotide. Deamino-NAD+ + H2O <=> AMP + Nicotinate D-ribonucleotide (R03004, EC 3.6.1.9). Catalysed by nucleoside triphosphate diphosphatase: mazG (ACE4RL_12190).
* Nicotinamide => Nicotinate. Nicotinamide + H2O <=> Nicotinate + Ammonia (R01268, EC 3.5.1.19). Catalysed by nicotinamidase/pyrazinamidase: pncA (ACE4RL_02360).
* NAD+ => Nicotinamide D-ribonucleotide. NAD+ + H2O <=> AMP + Nicotinamide D-ribonucleotide (R00103, EC 3.6.1.9). Catalysed by nucleoside triphosphate diphosphatase: mazG.
* Nicotinamide D-ribonucleotide <=> NAD+. ATP + Nicotinamide D-ribonucleotide <=> Diphosphate + NAD+ (R00137, EC 2.7.7.18). Catalysed by nicotinate-nucleotide adenylyltransferase: ACE4RL_02990.
* NAD+ => NADP+. ATP + NAD+ <=> ADP + NADP+ (R00104, EC 2.7.1.23). Catalysed by NAD+ kinase: ACE4RL_10425.
* NAD+ <=> NADP+. NADPH + NAD+ <=> NADP+ + NADH (R00112, EC 1.6.1.1). Catalysed by NAD(P) transhydrogenase: sthA (ACE4RL_17510).
* NAD+ <=> NADP+. NADPH + NAD+ + H+ <=> NADP+ + NADH + H+ (R13176, EC 7.1.1.1). Catalysed by proton-translocating NAD(P)+ transhydrogenase subunit alpha: ACE4RL_05385, ACE4RL_05390; proton-translocating NAD(P)+ transhydrogenase subunit beta: ACE4RL_05380.
* Nicotinamide D-ribonucleotide => Nicotinate D-ribonucleotide. Nicotinamide D-ribonucleotide + H2O <=> Nicotinate D-ribonucleotide + Ammonia (R02322, EC 3.5.1.42). Catalysed by nicotinamide-nucleotide amidase: ACE4RL_12145.
* Nicotinamide D-ribonucleotide => Nicotinamide-beta-riboside. Nicotinamide D-ribonucleotide + H2O <=> Nicotinamide-beta-riboside + Orthophosphate (R02323, EC 3.1.3.5). Catalysed by 5'/3'-nucleotidase: surE; 5'-nucleotidase / UDP-sugar diphosphatase: ACE4RL_07675.
* Nicotinamide-beta-riboside <=> Nicotinamide. Nicotinamide-beta-riboside + Orthophosphate <=> Nicotinamide + alpha-D-Ribose 1-phosphate (R02294, EC 2.4.2.1). Catalysed by purine-nucleoside phosphorylase: ACE4RL_17735; purine-nucleoside phosphorylase: deoD.

This pathway is Nicotinate and nicotinamide metabolism - Devosia polycyclovorans.
KEGG pathway dpv00760
Class: Metabolism > Metabolism of cofactors and vitamins

Modules complete in this genome
* NAD biosynthesis, aspartate => quinolinate => NAD (M00115)
